EMBL GEMs Vitreoscilla filiformis ATCC 15551: Purine and Pyrimidine Biosynthesis
Organism: Vitreoscilla filiformis ATCC 15551
24 reactions and 22 genes.
The model file names no subsystems; reactions are grouped by the subsystem or pathway that their identifiers have in BiGG, VMH, KEGG or MetaCyc, so a group may be only a fragment of its pathway.

1. Adenylosuccinate synthase (ADSS), EC 6.3.4.4
   L-Aspartate + GTP + IMP => N6-(1,2-Dicarboxyethyl)-AMP + GDP + 2 H+ + Phosphate  (cytosol)
   Genes: WP_089417412.1

2. Adenylsuccinate lyase (ADSL1r), EC 4.3.2.2
   N6-(1,2-Dicarboxyethyl)-AMP <=> AMP + Fumarate  (cytosol)
   Genes: WP_089415977.1

3. Adenylosuccinate lyase (ADSL2r), EC 4.3.2.2
   (S)-2-[5-Amino-1-(5-phospho-D-ribosyl)imidazole-4-carboxamido]succinate <=> 5-Amino-1-(5-Phospho-D-ribosyl)imidazole-4-carboxamide + Fumarate  (cytosol)
   Genes: WP_089415977.1

4. Phosphoribosylaminoimidazolecarboxamide formyltransferase (AICART), EC 2.1.2.3
   10-Formyltetrahydrofolate + 5-Amino-1-(5-Phospho-D-ribosyl)imidazole-4-carboxamide <=> 5-Formamido-1-(5-phospho-D-ribosyl)imidazole-4-carboxamide + 5,6,7,8-Tetrahydrofolate  (cytosol)
   Genes: WP_089418178.1

5. IMP cyclohydrolase (IMPC), EC 3.5.4.10
   H2O + IMP <=> 5-Formamido-1-(5-phospho-D-ribosyl)imidazole-4-carboxamide  (cytosol)
   Genes: WP_089418178.1

6. Phosphoribosylglycinamide formyltransferase (GARFT), EC 2.1.2.2
   10-Formyltetrahydrofolate + N1-(5-Phospho-D-ribosyl)glycinamide <=> N2-Formyl-N1-(5-phospho-D-ribosyl)glycinamide + H+ + 5,6,7,8-Tetrahydrofolate  (cytosol)
   Genes: WP_089417112.1

7. Phosphoribosylformylglycinamidine synthase (PRFGS), EC 6.3.5.3
   ATP + N2-Formyl-N1-(5-phospho-D-ribosyl)glycinamide + L-Glutamine + H2O => ADP + 2-(Formamido)-N1-(5-phospho-D-ribosyl)acetamidine + L-Glutamate + H+ + Phosphate  (cytosol)
   Genes: WP_089417234.1

8. Phosphoribosylaminoimidazole synthase (PRAIS), EC 6.3.3.1
   ATP + 2-(Formamido)-N1-(5-phospho-D-ribosyl)acetamidine => ADP + 5-amino-1-(5-phospho-D-ribosyl)imidazole + 2 H+ + Phosphate  (cytosol)
   Genes: WP_089417347.1

9. Phosphoribosylaminoimidazole carboxylase (AIRC2), EC 6.3.4.18
   5-amino-1-(5-phospho-D-ribosyl)imidazole + ATP + Bicarbonate => 5-phosphoribosyl-5-carboxyaminoimidazole + ADP + H+ + Phosphate  (cytosol)
   Genes: WP_089416278.1

10. Phosphoribosylaminoimidazole carboxylase (mutase rxn) (AIRC3), EC 5.4.99.18
   5-amino-1-(5-phospho-D-ribosyl)imidazole-4-carboxylate <=> 5-phosphoribosyl-5-carboxyaminoimidazole  (cytosol)
   Genes: WP_089417996.1

11. Aspartate carbamoyltransferase (ASPCT), EC 2.1.3.2
   L-Aspartate + Carbamoyl phosphate => N-Carbamoyl-L-aspartate + H+ + Phosphate  (cytosol)
   Genes: WP_089417715.1

12. Dihydroorotase (DHORTS), EC 3.5.2.3
   (S)-Dihydroorotate + H2O <=> N-Carbamoyl-L-aspartate + H+  (cytosol)
   Genes: WP_089416578.1 or WP_089417714.1

13. CTP synthase (glutamine) (CTPS2), EC 6.3.4.2
   ATP + L-Glutamine + H2O + UTP => ADP + CTP + L-Glutamate + 2 H+ + Phosphate  (cytosol)
   Genes: WP_089417104.1

14. Dihydoorotic acid dehydrogenase (quinone8) (DHORD2)
   (S)-Dihydroorotate + Ubiquinone-8 => Orotate + Ubiquinol-8  (cytosol)
   Genes: WP_089417131.1

15. Orotate phosphoribosyltransferase (ORPT), EC 2.4.2.10
   Orotidine 5'-phosphate + Diphosphate <=> Orotate + 5-Phospho-alpha-D-ribose 1-diphosphate  (cytosol)
   Genes: WP_089415857.1

16. Glutamine phosphoribosyldiphosphate amidotransferase (GLUPRT), EC 2.4.2.14
   L-Glutamine + H2O + 5-Phospho-alpha-D-ribose 1-diphosphate => L-Glutamate + Diphosphate + 5-Phospho-beta-D-ribosylamine  (cytosol)
   Genes: WP_089417592.1

17. Phosphoribosylglycinamide synthase (PRAGSr), EC 6.3.4.13
   ATP + Glycine + 5-Phospho-beta-D-ribosylamine <=> ADP + N1-(5-Phospho-D-ribosyl)glycinamide + H+ + Phosphate  (cytosol)
   Genes: WP_089416638.1

18. GAR transformylase-T (GART), EC 2.1.2.-
   ATP + Formate + N1-(5-Phospho-D-ribosyl)glycinamide => ADP + N2-Formyl-N1-(5-phospho-D-ribosyl)glycinamide + H+ + Phosphate  (cytosol)
   Genes: WP_089416312.1

19. Dihydroorotic acid (menaquinone-8) (DHORD5)
   (S)-Dihydroorotate + Menaquinone 8 => Menaquinol 8 + Orotate  (cytosol)
   Genes: WP_089417131.1

20. Dihydoorotic acid dehydrogenase  irreversible (DHORDi), EC 1.3.99.11
   (S)-Dihydroorotate + O2 => Hydrogen peroxide + Orotate  (cytosol)
   Genes: WP_089417131.1

21. IMP dehydrogenase (IMPD), EC 1.1.1.205
   H2O + IMP + NAD+ => H+ + NADH + Xanthosine 5'-phosphate  (cytosol)
   Genes: WP_089416798.1 or WP_089417233.1

22. GMP synthase (GMPS2), EC 6.3.5.2
   ATP + L-Glutamine + H2O + Xanthosine 5'-phosphate => AMP + L-Glutamate + GMP + 2 H+ + Diphosphate  (cytosol)
   Genes: WP_089416800.1

23. Orotidine-5'-phosphate decarboxylase (OMPDC), EC 4.1.1.23
   H+ + Orotidine 5'-phosphate => CO2 + UMP  (cytosol)
   Genes: WP_089415978.1

24. Phosphoribosylaminoimidazolesuccinocarboxamide synthase (PRASCSi), EC 6.3.2.6
   5-amino-1-(5-phospho-D-ribosyl)imidazole-4-carboxylate + L-Aspartate + ATP => (S)-2-[5-Amino-1-(5-phospho-D-ribosyl)imidazole-4-carboxamido]succinate + ADP + H+ + Phosphate  (cytosol)
   Genes: WP_089416275.1

Genes: WP_089415977.1, WP_089417412.1, WP_089418178.1, WP_089416278.1, WP_089417996.1, WP_089417715.1, WP_089417104.1, WP_089417131.1, WP_089416578.1, WP_089417714.1, WP_089417112.1, WP_089416312.1, WP_089417592.1, WP_089416800.1, WP_089416798.1, WP_089417233.1, WP_089415978.1, WP_089415857.1, WP_089416638.1, WP_089417347.1, WP_089416275.1, WP_089417234.1